Carbohydrate-active enzymes of one genome, by CAZy family (locus or protein name [GenBank protein]).
Glycoside Hydrolases (GH) in 46 proteins; GlycosylTransferases (GT) in 41 proteins; Polysaccharide Lyases (PL) in 4 proteins; Carbohydrate Esterases (CE) in 10 proteins; Carbohydrate-Binding Modules (CBM) in 24 proteins

GH1 (3): D9C08_06665 [AYL00144.1]; D9C08_02805 [AYK99522.1]; D9C08_05445 [AYK99926.1]
GH3 (1): D9C08_04500 [AYK99772.1]
GH4 (4): D9C08_19410 [AYL02419.1]; D9C08_07680 [AYL00321.1]; D9C08_01995 [AYK99377.1]; D9C08_08180 [AYL00413.1]
GH5+CBM3 (1): D9C08_13840 [AYL01429.1]
GH11 (1): D9C08_14320 [AYL01507.1]
GH13 (3): D9C08_22360 [AYL02937.1]; D9C08_05125 [AYK99874.1]; D9C08_07995 (TreC) [AYL00377.1]
GH16 (1): D9C08_02245 [AYK99425.1]
GH23 (4): D9C08_23125 [AYL03239.1]; D9C08_08855 [AYL00523.1]; D9C08_10145 [AYL03024.1]; D9C08_14605 [AYL01550.1]
GH26 (1): D9C08_06685 [AYL00147.1]
GH32 (2): D9C08_01700 [AYK99324.1]; D9C08_22315 [AYL02931.1]
GH32+CBM66 (1): D9C08_17710 [AYL02108.1]
GH42 (2): D9C08_07655 [AYL00317.1]; D9C08_22150 [AYL02902.1]
GH43 (2): D9C08_02450 [AYK99458.1]; D9C08_18710 [AYL03091.1]
GH43+CBM91 (1): D9C08_13510 [AYL01372.1]
GH46 (1): D9C08_17630 [AYL02092.1]
GH51 (2): D9C08_18665 [AYL02285.1]; D9C08_18550 [AYL03090.1]
GH53 (1): D9C08_22145 [AYL02901.1]
GH65 (1): D9C08_22365 [AYL02938.1]
GH68 (1): D9C08_22310 [AYL02930.1]
GH73 (4): D9C08_21665 [AYL02815.1]; D9C08_19955 [AYL02502.1]; D9C08_07030 [AYL00205.1]; D9C08_00520 [AYK99108.1]
GH105 (2): D9C08_19325 [AYL02407.1]; D9C08_07615 [AYL00311.1]
GHnc (1): D9C08_20850 [AYL02662.1]
GT1 (3): D9C08_10610 [AYL00837.1]; D9C08_14775 [AYL01581.1]; D9C08_06605 [AYL00134.1]
GT2 (11): D9C08_22220 [AYL02915.1]; D9C08_00415 [AYK99091.1]; D9C08_14985 [AYL01621.1]; D9C08_01635 [AYK99311.1]; D9C08_08370 [AYL00450.1]; D9C08_22230 [AYL02917.1]; D9C08_07760 [AYL00335.1]; D9C08_22245 [AYL02920.1]; D9C08_11265 [AYL00956.1]; D9C08_01675 [AYK99319.1]; D9C08_11005 [AYL00909.1]
GT4 (10): D9C08_19710 [AYL02478.1]; D9C08_15430 (BshA) [AYL01705.1]; D9C08_10380 [AYL00800.1]; D9C08_22250 [AYL02921.1]; D9C08_16865 [AYL01966.1]; D9C08_19725 [AYL02481.1]; D9C08_00440 [AYK99095.1]; D9C08_00495 [AYK99103.1]; D9C08_00410 [AYL02963.1]; D9C08_22240 [AYL02919.1]
GT5 (1): D9C08_19745 (GlgA) [AYL02485.1]
GT8 (1): D9C08_01905 [AYK99361.1]
GT26 (1): D9C08_00510 [AYK99106.1]
GT28 (3): D9C08_11245 [AYL00953.1]; D9C08_12245 (MurG) [AYL01138.1]; D9C08_15130 [AYL01650.1]
GT35 (1): D9C08_19740 [AYL02484.1]
GT51 (4): D9C08_15360 [AYL01692.1]; D9C08_09385 [AYL00622.1]; D9C08_01420 [AYK99269.1]; D9C08_20170 [AYL02539.1]
GT119 (3): D9C08_01740 [AYK99331.1]; D9C08_12240 (SpovE) [AYL01137.1]; D9C08_12050 [AYL01101.1]
GT122 (1): D9C08_22235 [AYL02918.1]
GTnc (2): D9C08_01605 [AYK99305.1]; D9C08_07765 [AYL00336.1]
PL1 (1): D9C08_07890 [AYL00358.1]
PL3 (1): D9C08_00075 [AYK99025.1]
PL9 (1): D9C08_00905 [AYK99177.1]
PL11 (1): D9C08_07645 [AYL00316.1]
CE4 (5): D9C08_09145 [AYL00577.1]; D9C08_04330 [AYK99764.1]; D9C08_08075 [AYL00393.1]; D9C08_12995 [AYL01284.1]; D9C08_10550 [AYL00827.1]
CE7 (1): D9C08_05305 [AYK99904.1]
CE9 (1): D9C08_00110 (NagA) [AYK99032.1]
CE12 (2): D9C08_07625 [AYL00313.1]; D9C08_02270 [AYK99430.1]
CE14 (1): D9C08_15435 (Bshb1) [AYL01706.1]
CBM34+GH13 (1): D9C08_22390 [AYL02943.1]
CBM48+GH13 (1): D9C08_19760 (GlgB) [AYL02488.1]
CBM50 (9): D9C08_10755 [AYL00860.1]; D9C08_11615 [AYL03036.1]; D9C08_18155 [AYL02190.1]; D9C08_10960 [AYL00901.1]; D9C08_15725 [AYL01761.1]; D9C08_18300 [AYL02219.1]; D9C08_21635 [AYL02809.1]; D9C08_10895 [AYL00888.1]; D9C08_20810 [AYL02655.1]
CBM50+CBM50 (1): D9C08_14655 [AYL01560.1]
CBM50+CBM50+CBM50 (1): D9C08_09025 [AYL00555.1]
CBM50+CBM50+CBM50+CBM50 (1): D9C08_14770 [AYL01580.1]
CBM50+CBM50+CBM50+CBM50+CBM50 (1): D9C08_08995 [AYL00549.1]
CBM50+CBM50+CBM50+CBM50+GH19 (1): D9C08_04775 [AYK99813.1]
CBM50+CBM50+GH18 (2): D9C08_06600 [AYL00133.1]; D9C08_03495 [AYK99624.1]
CBM63 (1): D9C08_14190 [AYL01488.1]
CBM68+CBM48+GH13 (1): D9C08_19235 (PulA) [AYL02392.1]

This is Bacillus subtilis subsp. subtilis 2KL1.